Galactose metabolism in Cellulomonas composti

Class: Carbohydrate metabolism. Proteins placed by automatic annotation (unreviewed entries).

Member: UDP-glucose--hexose-1-phosphate uridylyltransferase (EC 2.7.7.12). Genes: galT (CCO02nite_12690, A0A511J9D9)
  alpha-D-galactose 1-phosphate + UDP-alpha-D-glucose = alpha-D-glucose 1-phosphate + UDP-alpha-D-galactose [RHEA:13989]
Member: UDP-glucose 4-epimerase (EC 5.1.3.2). Genes: CCO02nite_12670 (A0A511JA18)
  UDP-alpha-D-glucose = UDP-alpha-D-galactose [RHEA:22168]
